L-lysine biosynthesis via DAP pathway in Mucilaginibacter pineti

Class: Amino-acid biosynthesis. Proteins placed by automatic annotation (unreviewed entries).

Sub-pathway: (S)-tetrahydrodipicolinate from L-aspartate
Step 1 of 4: aspartate kinase (EC 2.7.2.4). Genes: SAMN05216464_102388 (A0A1G6X339), SAMN05216464_108242 (A0A1G7F0J2)
  L-aspartate + ATP = 4-phospho-L-aspartate + ADP [RHEA:23776]
Step 1 of 4: aspartate kinase (EC 2.7.2.4); homoserine dehydrogenase (EC 1.1.1.3). Genes: SAMN05216464_10473 (A0A1G7AH84)
  L-aspartate + ATP = 4-phospho-L-aspartate + ADP [RHEA:23776]
  L-homoserine + NADP(+) = L-aspartate 4-semialdehyde + NADPH + H(+) [RHEA:15761]
  L-homoserine + NAD(+) = L-aspartate 4-semialdehyde + NADH + H(+) [RHEA:15757]
Step 2 of 4: aspartate-semialdehyde dehydrogenase (EC 1.2.1.11). Genes: asd (SAMN05216464_107142, A0A1G7DVZ6)
  L-aspartate 4-semialdehyde + phosphate + NADP(+) = 4-phospho-L-aspartate + NADPH + H(+) [RHEA:24284]
Step 3 of 4: 4-hydroxy-tetrahydrodipicolinate synthase (EC 4.3.3.7). Genes: dapA (SAMN05216464_10239, A0A1G6W3U6)
  L-aspartate 4-semialdehyde + pyruvate = (2S,4S)-4-hydroxy-2,3,4,5-tetrahydrodipicolinate + H2O + H(+) [RHEA:34171]
Step 4 of 4: 4-hydroxy-tetrahydrodipicolinate reductase (EC 1.17.1.8). Genes: dapB (SAMN05216464_106229, A0A1G7D3W4)
  (S)-2,3,4,5-tetrahydrodipicolinate + NAD(+) + H2O = (2S,4S)-4-hydroxy-2,3,4,5-tetrahydrodipicolinate + NADH + H(+) [RHEA:35323]
  (S)-2,3,4,5-tetrahydrodipicolinate + NADP(+) + H2O = (2S,4S)-4-hydroxy-2,3,4,5-tetrahydrodipicolinate + NADPH + H(+) [RHEA:35331]

Sub-pathway: DL-2,6-diaminopimelate from LL-2,6-diaminopimelate
Step 1 of 1: diaminopimelate epimerase (EC 5.1.1.7). Genes: dapF (SAMN05216464_109139, A0A1G7FNM8)
  (2S,6S)-2,6-diaminopimelate = meso-2,6-diaminopimelate [RHEA:15393]

Sub-pathway: L-lysine from DL-2,6-diaminopimelate
Step 1 of 1: diaminopimelate decarboxylase (EC 4.1.1.20). Genes: SAMN05216464_102389 (A0A1G6X3G6)
  meso-2,6-diaminopimelate + H(+) = L-lysine + CO2 [RHEA:15101]
